Butanoate metabolism in unclassified Prevotella (metagenomic species pangenome msp_0251)
Subsystem of Gut microbiome atlas model msp_0251, a genome-scale metabolic model of unclassified Prevotella (metagenomic species pangenome msp_0251). It holds 7 reactions.
The model file names no subsystems; reactions are grouped by the subsystem or pathway that their identifiers have in BiGG, VMH, KEGG or MetaCyc, so a group may be only a fragment of its pathway.

reaction | equation | compartment | EC | gene rule | PMID
rxn00871: Butanoyl-CoA:orthophosphate butanoyltransferase | Phosphate + H+ + Butyryl-CoA <=> CoA + Butanoylphosphate | cytosol | 2.3.1.19 | - | -
rxn01201: 4-Hydroxybutanoate:NAD+ oxidoreductase | NADH + H+ + 4-Oxobutanoate => NAD + 4-Hydroxybutanoate | cytosol | 1.1.1.61 | - | -
rxn03641: acetyl-CoA: 4-hydroxybutanoate CoA transferase | Acetyl-CoA + 4-Hydroxybutanoate <=> Acetate + 4-Hydroxybutyryl-CoA | cytosol | 2.8.3.- | - | -
rxn03642: 4-hydroxybutyryl-CoA dehydratase | 4-Hydroxybutyryl-CoA <=> H2O + 3-Butenoyl-CoA | cytosol | 4.2.1.120 | - | -
rxn02171: Vinylacetyl-CoA delta3-delta2-isomerase | 3-Butenoyl-CoA <=> Crotonyl-CoA | cytosol | 5.3.3.3 | - | -
rxn01685: Acetoin:NAD+ oxidoreductase | NADH + H+ + DTYL => NAD + ACTN | cytosol | 1.1.1.5, 1.1.1.4 | - | -
rxn01686: (S,S)-Butane-2,3-diol:NAD+ oxidoreductase | NADH + H+ + ACTN => NAD + (S,S)-2,3-Butanediol | cytosol | 1.1.1.76 | - | -